Monobactam biosynthesis - Entomomonas asaccharolytica
KEGG pathway eaz00261
Organism: Entomomonas asaccharolytica (Prokaryotes > Bacteria > other Gammaproteobacteria > Entomomonas)
Genes are placed on KEGG's reference pathway by orthology. The organism may not use every step.
Class: Metabolism > Biosynthesis of other secondary metabolites

Reactions
- L-Aspartate => 4-Phospho-L-aspartate. ATP + L-Aspartate <=> ADP + 4-Phospho-L-aspartate (R00480, EC 2.7.2.4). Catalysed by aspartate kinase: JHT90_08340.
- Sulfate => Adenylyl sulfate. ATP + Sulfate <=> Diphosphate + Adenylyl sulfate (R00529, EC 2.7.7.4). Catalysed by bifunctional enzyme CysN/CysC: cysN (JHT90_01455); sulfate adenylyltransferase subunit 2: cysD (JHT90_01450).
- Pyruvate + L-Aspartate 4-semialdehyde => (2S,4S)-4-Hydroxy-2,3,4,5-tetrahydrodipicolinate. L-Aspartate 4-semialdehyde + Pyruvate <=> (2S,4S)-4-Hydroxy-2,3,4,5-tetrahydrodipicolinate + H2O (R10147, EC 4.3.3.7). Catalysed by 4-hydroxy-tetrahydrodipicolinate synthase: JHT90_04790.
- (2S,4S)-4-Hydroxy-2,3,4,5-tetrahydrodipicolinate => 2,3,4,5-Tetrahydrodipicolinate. 2,3,4,5-Tetrahydrodipicolinate + NAD+ + H2O <=> (2S,4S)-4-Hydroxy-2,3,4,5-tetrahydrodipicolinate + NADH + H+ (R04198, EC 1.17.1.8). Catalysed by 4-hydroxy-tetrahydrodipicolinate reductase: dapB (JHT90_14505).
- (2S,4S)-4-Hydroxy-2,3,4,5-tetrahydrodipicolinate => 2,3,4,5-Tetrahydrodipicolinate. 2,3,4,5-Tetrahydrodipicolinate + NADP+ + H2O <=> (2S,4S)-4-Hydroxy-2,3,4,5-tetrahydrodipicolinate + NADPH + H+ (R04199, EC 1.17.1.8). Catalysed by 4-hydroxy-tetrahydrodipicolinate reductase: dapB.
- (S)-4-Hydroxymandelate => 4-Hydroxyphenylglyoxylate. (S)-4-Hydroxymandelate + Oxygen <=> 4-Hydroxyphenylglyoxylate + Hydrogen peroxide (R06633, EC 1.1.3.46). Catalysed by 4-hydroxymandelate oxidase: JHT90_12855.

Other genes on the map
- asd (JHT90_08300): aspartate-semialdehyde dehydrogenase [K00133; EC 1.2.1.11]
